Sobic.001G106200 targets (part 2 of 4)
Sorghum bicolor, PlantRegMap

Method: promoter scan with the factor's binding motif, no further support

Genes with the motif in their promoter, continued:
Sobic.002G258100, Sobic.002G258200, Sobic.002G259200, Sobic.002G260700, Sobic.002G260900, Sobic.002G262200, Sobic.002G262250, Sobic.002G262300, Sobic.002G262600, Sobic.002G264400, Sobic.002G264500, Sobic.002G264600, Sobic.002G264700, Sobic.002G265133, Sobic.002G265200, Sobic.002G268900, Sobic.002G269100, Sobic.002G269500, Sobic.002G270400, Sobic.002G270700, Sobic.002G271100, Sobic.002G271700, Sobic.002G271800, Sobic.002G271900, Sobic.002G272300,
Sobic.002G272350, Sobic.002G272900, Sobic.002G273800, Sobic.002G273900, Sobic.002G274400, Sobic.002G274600, Sobic.002G275000, Sobic.002G275500, Sobic.002G275600, Sobic.002G275700, Sobic.002G276100, Sobic.002G278000, Sobic.002G278100, Sobic.002G278300, Sobic.002G279100, Sobic.002G279400, Sobic.002G279500, Sobic.002G281600, Sobic.002G281850, Sobic.002G282400, Sobic.002G282800, Sobic.002G284100, Sobic.002G285700, Sobic.002G286100, Sobic.002G286150,
Sobic.002G286200, Sobic.002G286632, Sobic.002G287000, Sobic.002G287750, Sobic.002G288100, Sobic.002G290100, Sobic.002G290600, Sobic.002G291066, Sobic.002G291400, Sobic.002G291700, Sobic.002G292100, Sobic.002G292600, Sobic.002G292900, Sobic.002G293200, Sobic.002G294700, Sobic.002G295100, Sobic.002G295300, Sobic.002G295400, Sobic.002G295500, Sobic.002G295600, Sobic.002G295800, Sobic.002G296100, Sobic.002G298300, Sobic.002G298800, Sobic.002G299200,
Sobic.002G299500, Sobic.002G299600, Sobic.002G299900, Sobic.002G300000, Sobic.002G300500, Sobic.002G300600, Sobic.002G300700, Sobic.002G300850, Sobic.002G302500, Sobic.002G303800, Sobic.002G304600, Sobic.002G305100, Sobic.002G305200, Sobic.002G305300, Sobic.002G305500, Sobic.002G306300, Sobic.002G306500, Sobic.002G307000, Sobic.002G307100, Sobic.002G307200, Sobic.002G307500, Sobic.002G307600, Sobic.002G307700, Sobic.002G307800, Sobic.002G308600,
Sobic.002G308900, Sobic.002G309000, Sobic.002G309100, Sobic.002G309600, Sobic.002G309800, Sobic.002G310400, Sobic.002G311100, Sobic.002G311601, Sobic.002G312700, Sobic.002G313300, Sobic.002G313700, Sobic.002G313900, Sobic.002G314000, Sobic.002G314500, Sobic.002G314700, Sobic.002G315200, Sobic.002G315400, Sobic.002G317100, Sobic.002G317400, Sobic.002G318100, Sobic.002G318200, Sobic.002G320600, Sobic.002G321500, Sobic.002G322000, Sobic.002G322100,
Sobic.002G322101, Sobic.002G323500, Sobic.002G324000, Sobic.002G324100, Sobic.002G324200, Sobic.002G324900, Sobic.002G325300, Sobic.002G325400, Sobic.002G326800, Sobic.002G328000, Sobic.002G328200, Sobic.002G328250, Sobic.002G329700, Sobic.002G330900, Sobic.002G331300, Sobic.002G331900, Sobic.002G332200, Sobic.002G332300, Sobic.002G333300, Sobic.002G335000, Sobic.002G335300, Sobic.002G335400, Sobic.002G336000, Sobic.002G336800, Sobic.002G337500,
Sobic.002G338000, Sobic.002G338400, Sobic.002G338450, Sobic.002G338500, Sobic.002G338900, Sobic.002G339500, Sobic.002G339900, Sobic.002G340600, Sobic.002G342000, Sobic.002G342300, Sobic.002G343100, Sobic.002G343700, Sobic.002G343800, Sobic.002G344201, Sobic.002G344301, Sobic.002G344900, Sobic.002G345100, Sobic.002G345200, Sobic.002G345300, Sobic.002G346300, Sobic.002G346600, Sobic.002G346800, Sobic.002G347600, Sobic.002G348100, Sobic.002G348700,
Sobic.002G348900, Sobic.002G349300, Sobic.002G349600, Sobic.002G350200, Sobic.002G350400, Sobic.002G351200, Sobic.002G352200, Sobic.002G352600, Sobic.002G352800, Sobic.002G355100, Sobic.002G356800, Sobic.002G357000, Sobic.002G357700, Sobic.002G357950, Sobic.002G358000, Sobic.002G358400, Sobic.002G358500, Sobic.002G359100, Sobic.002G360200, Sobic.002G360301, Sobic.002G360500, Sobic.002G361001, Sobic.002G361900, Sobic.002G362000, Sobic.002G363500,
Sobic.002G363901, Sobic.002G364000, Sobic.002G364100, Sobic.002G364500, Sobic.002G365200, Sobic.002G365400, Sobic.002G365900, Sobic.002G367300, Sobic.002G367400, Sobic.002G367800, Sobic.002G368100, Sobic.002G368200, Sobic.002G368400, Sobic.002G368700, Sobic.002G368800, Sobic.002G369200, Sobic.002G369800, Sobic.002G370200, Sobic.002G370500, Sobic.002G371500, Sobic.002G372300, Sobic.002G372400, Sobic.002G372500, Sobic.002G373100, Sobic.002G374600,
Sobic.002G375000, Sobic.002G375701, Sobic.002G375900, Sobic.002G376200, Sobic.002G376300, Sobic.002G376400, Sobic.002G377000, Sobic.002G377200, Sobic.002G378000, Sobic.002G378600, Sobic.002G379400, Sobic.002G379800, Sobic.002G379866, Sobic.002G380300, Sobic.002G380600, Sobic.002G380750, Sobic.002G381700, Sobic.002G381900, Sobic.002G382600, Sobic.002G383100, Sobic.002G384150, Sobic.002G384700, Sobic.002G384800, Sobic.002G385100, Sobic.002G386800,
Sobic.002G387200, Sobic.002G388400, Sobic.002G389100, Sobic.002G390200, Sobic.002G390300, Sobic.002G390400, Sobic.002G390700, Sobic.002G391100, Sobic.002G391800, Sobic.002G392400, Sobic.002G392500, Sobic.002G392700, Sobic.002G394600, Sobic.002G394700, Sobic.002G396300, Sobic.002G396700, Sobic.002G397100, Sobic.002G397600, Sobic.002G397650, Sobic.002G398300, Sobic.002G399000, Sobic.002G399300, Sobic.002G399800, Sobic.002G400400, Sobic.002G400600,
Sobic.002G400700, Sobic.002G401700, Sobic.002G402000, Sobic.002G404400, Sobic.002G404500, Sobic.002G405300, Sobic.002G405600, Sobic.002G405700, Sobic.002G405800, Sobic.002G405900, Sobic.002G406300, Sobic.002G408300, Sobic.002G408400, Sobic.002G409000, Sobic.002G409200, Sobic.002G409250, Sobic.002G409600, Sobic.002G409700, Sobic.002G410600, Sobic.002G410700, Sobic.002G410850, Sobic.002G411200, Sobic.002G411600, Sobic.002G411800, Sobic.002G412001,
Sobic.002G412100, Sobic.002G412800, Sobic.002G413200, Sobic.002G413500, Sobic.002G413700, Sobic.002G414700, Sobic.002G414800, Sobic.002G416000, Sobic.002G416150, Sobic.002G416300, Sobic.002G417000, Sobic.002G417300, Sobic.002G417401, Sobic.002G417500, Sobic.002G417800, Sobic.002G418000, Sobic.002G418100, Sobic.002G418200, Sobic.002G418300, Sobic.002G419350, Sobic.002G419550, Sobic.002G419700, Sobic.002G420500, Sobic.002G420900, Sobic.002G421400,
Sobic.002G422100, Sobic.002G422400, Sobic.002G422500, Sobic.002G422900, Sobic.002G423600, Sobic.002G424200, Sobic.002G424350, Sobic.002G424900, Sobic.002G425000, Sobic.002G425200, Sobic.002G426100, Sobic.002G426201, Sobic.002G426600, Sobic.002G426650, Sobic.002G426800, Sobic.002G427201, Sobic.002G427300, Sobic.002G427550, Sobic.002G427800, Sobic.002G428600, Sobic.002G428700, Sobic.002G428800, Sobic.002G430100, Sobic.002G430200, Sobic.002G430300,
Sobic.002G430500, Sobic.002G431000, Sobic.002G431200, Sobic.003G001000, Sobic.003G001100, Sobic.003G001300, Sobic.003G001901, Sobic.003G002000, Sobic.003G002300, Sobic.003G002501, Sobic.003G002600, Sobic.003G003101, Sobic.003G003450, Sobic.003G004300, Sobic.003G004500, Sobic.003G004800, Sobic.003G005266, Sobic.003G005332, Sobic.003G005500, Sobic.003G006300, Sobic.003G006800, Sobic.003G007000, Sobic.003G008000, Sobic.003G009100, Sobic.003G009300,
Sobic.003G009600, Sobic.003G009650, Sobic.003G010066, Sobic.003G010300, Sobic.003G010400, Sobic.003G010500, Sobic.003G010900, Sobic.003G011100, Sobic.003G011700, Sobic.003G011900, Sobic.003G012200, Sobic.003G012500, Sobic.003G012750, Sobic.003G015400, Sobic.003G015800, Sobic.003G016950, Sobic.003G017500, Sobic.003G018300, Sobic.003G019200, Sobic.003G019400, Sobic.003G021200, Sobic.003G021500, Sobic.003G021900, Sobic.003G022300, Sobic.003G022600,
Sobic.003G023000, Sobic.003G023100, Sobic.003G023200, Sobic.003G023400, Sobic.003G023500, Sobic.003G023600, Sobic.003G023901, Sobic.003G024000, Sobic.003G025100, Sobic.003G025400, Sobic.003G025500, Sobic.003G025600, Sobic.003G025700, Sobic.003G027600, Sobic.003G028000, Sobic.003G028400, Sobic.003G028900, Sobic.003G029800, Sobic.003G030000, Sobic.003G030200, Sobic.003G030900, Sobic.003G031200, Sobic.003G031500, Sobic.003G031600, Sobic.003G031700,
Sobic.003G031900, Sobic.003G032400, Sobic.003G032900, Sobic.003G033100, Sobic.003G033700, Sobic.003G033900, Sobic.003G034000, Sobic.003G034350, Sobic.003G034400, Sobic.003G034900, Sobic.003G035266, Sobic.003G035700, Sobic.003G036200, Sobic.003G036400, Sobic.003G037900, Sobic.003G038300, Sobic.003G039300, Sobic.003G039500, Sobic.003G039700, Sobic.003G040600, Sobic.003G040900, Sobic.003G041700, Sobic.003G042200, Sobic.003G042400, Sobic.003G043000,
Sobic.003G043300, Sobic.003G043400, Sobic.003G043700, Sobic.003G043800, Sobic.003G043900, Sobic.003G044000, Sobic.003G044200, Sobic.003G044300, Sobic.003G044600, Sobic.003G044900, Sobic.003G045000, Sobic.003G045200, Sobic.003G045900, Sobic.003G047100, Sobic.003G047400, Sobic.003G047900, Sobic.003G048000, Sobic.003G049200, Sobic.003G049500, Sobic.003G049800, Sobic.003G050200, Sobic.003G050350, Sobic.003G050400, Sobic.003G050900, Sobic.003G051100,
Sobic.003G051300, Sobic.003G051700, Sobic.003G051800, Sobic.003G052700, Sobic.003G054200, Sobic.003G054900, Sobic.003G055200, Sobic.003G056100, Sobic.003G056800, Sobic.003G057500, Sobic.003G057600, Sobic.003G059200, Sobic.003G059250, Sobic.003G059400, Sobic.003G060000, Sobic.003G060500, Sobic.003G061200, Sobic.003G061900, Sobic.003G062101, Sobic.003G064400, Sobic.003G065501, Sobic.003G066400, Sobic.003G067000, Sobic.003G067300, Sobic.003G068150,
Sobic.003G069000, Sobic.003G069100, Sobic.003G069200, Sobic.003G069500, Sobic.003G069700, Sobic.003G069800, Sobic.003G070300, Sobic.003G070500, Sobic.003G070900, Sobic.003G071600, Sobic.003G071901, Sobic.003G073133, Sobic.003G075632, Sobic.003G076300, Sobic.003G076700, Sobic.003G076800, Sobic.003G078400, Sobic.003G078700, Sobic.003G079300, Sobic.003G079400, Sobic.003G080400, Sobic.003G080500, Sobic.003G080700, Sobic.003G081300, Sobic.003G081400,
Sobic.003G081900, Sobic.003G084300, Sobic.003G084700, Sobic.003G084750, Sobic.003G084800, Sobic.003G087000, Sobic.003G088100, Sobic.003G088800, Sobic.003G089100, Sobic.003G089300, Sobic.003G090100, Sobic.003G090300, Sobic.003G090700, Sobic.003G091001, Sobic.003G091500, Sobic.003G092100, Sobic.003G092200, Sobic.003G092400, Sobic.003G092700, Sobic.003G093100, Sobic.003G093300, Sobic.003G093400, Sobic.003G093800, Sobic.003G094350, Sobic.003G094600,
Sobic.003G094850, Sobic.003G095700, Sobic.003G096000, Sobic.003G096500, Sobic.003G098650, Sobic.003G099300, Sobic.003G099900, Sobic.003G101400, Sobic.003G101850, Sobic.003G102300, Sobic.003G102400, Sobic.003G102900, Sobic.003G104100, Sobic.003G105700, Sobic.003G107000, Sobic.003G107400, Sobic.003G107500, Sobic.003G109766, Sobic.003G109900, Sobic.003G110000, Sobic.003G111800, Sobic.003G112001, Sobic.003G112800, Sobic.003G113800, Sobic.003G115100,
Sobic.003G115800, Sobic.003G116200, Sobic.003G116850, Sobic.003G117700, Sobic.003G117850, Sobic.003G118200, Sobic.003G118400, Sobic.003G118750, Sobic.003G119100, Sobic.003G119200, Sobic.003G119800, Sobic.003G121000, Sobic.003G121700, Sobic.003G121900, Sobic.003G122000, Sobic.003G123100, Sobic.003G123200, Sobic.003G124000, Sobic.003G124900, Sobic.003G125801, Sobic.003G126600, Sobic.003G127001, Sobic.003G127100, Sobic.003G127200, Sobic.003G127500,
Sobic.003G127800, Sobic.003G128000, Sobic.003G128300, Sobic.003G128600, Sobic.003G129300, Sobic.003G130600, Sobic.003G131100, Sobic.003G131300, Sobic.003G131400, Sobic.003G131500, Sobic.003G132300, Sobic.003G132700, Sobic.003G133800, Sobic.003G134000, Sobic.003G134100, Sobic.003G134400, Sobic.003G135000, Sobic.003G135800, Sobic.003G135900, Sobic.003G137200, Sobic.003G137600, Sobic.003G139200, Sobic.003G139300, Sobic.003G140000, Sobic.003G140450,
Sobic.003G141100, Sobic.003G142200, Sobic.003G142300, Sobic.003G143200, Sobic.003G144000, Sobic.003G144200, Sobic.003G144500, Sobic.003G146400, Sobic.003G146600, Sobic.003G147500, Sobic.003G147800, Sobic.003G147900, Sobic.003G148000, Sobic.003G148900, Sobic.003G149300, Sobic.003G149400, Sobic.003G150100, Sobic.003G150900, Sobic.003G151400, Sobic.003G152600, Sobic.003G152700, Sobic.003G152900, Sobic.003G153700, Sobic.003G153800, Sobic.003G154450,
Sobic.003G154800, Sobic.003G154900, Sobic.003G156733, Sobic.003G157300, Sobic.003G158201, Sobic.003G159700, Sobic.003G160200, Sobic.003G160300, Sobic.003G161700, Sobic.003G162400, Sobic.003G164400, Sobic.003G166200, Sobic.003G167566, Sobic.003G169800, Sobic.003G170100, Sobic.003G170200, Sobic.003G170300, Sobic.003G170366, Sobic.003G170900, Sobic.003G171032, Sobic.003G171200, Sobic.003G173400, Sobic.003G173800, Sobic.003G174200, Sobic.003G174700,
Sobic.003G174900, Sobic.003G175500, Sobic.003G175800, Sobic.003G175950, Sobic.003G176600, Sobic.003G178101, Sobic.003G179000, Sobic.003G179100, Sobic.003G179700, Sobic.003G179950, Sobic.003G180100, Sobic.003G180600, Sobic.003G180700, Sobic.003G181201, Sobic.003G181600, Sobic.003G183100, Sobic.003G183900, Sobic.003G184600, Sobic.003G184666, Sobic.003G186350, Sobic.003G186800, Sobic.003G187100, Sobic.003G188300, Sobic.003G189000, Sobic.003G189100,
Sobic.003G191350, Sobic.003G191800, Sobic.003G193600, Sobic.003G194600, Sobic.003G195150, Sobic.003G195400, Sobic.003G195500, Sobic.003G195600, Sobic.003G195900, Sobic.003G196400, Sobic.003G196500, Sobic.003G196900, Sobic.003G197200, Sobic.003G198800, Sobic.003G200000, Sobic.003G200600, Sobic.003G200900, Sobic.003G201750, Sobic.003G201850, Sobic.003G202100, Sobic.003G202300, Sobic.003G202400, Sobic.003G202800, Sobic.003G203100, Sobic.003G205000,
Sobic.003G205200, Sobic.003G205600, Sobic.003G205700, Sobic.003G206500, Sobic.003G206800, Sobic.003G207100, Sobic.003G207200, Sobic.003G208300, Sobic.003G208900, Sobic.003G209101, Sobic.003G209200, Sobic.003G209600, Sobic.003G210701, Sobic.003G211100, Sobic.003G211233, Sobic.003G211266, Sobic.003G213000, Sobic.003G213400, Sobic.003G213700, Sobic.003G213800, Sobic.003G214200, Sobic.003G214500, Sobic.003G214600, Sobic.003G214800, Sobic.003G215600,
Sobic.003G216000, Sobic.003G216232, Sobic.003G216400, Sobic.003G216500, Sobic.003G217200, Sobic.003G217500, Sobic.003G217566, Sobic.003G217632, Sobic.003G217900, Sobic.003G218801, Sobic.003G218900, Sobic.003G219400, Sobic.003G220000, Sobic.003G220100, Sobic.003G220332, Sobic.003G220500, Sobic.003G220600, Sobic.003G220900, Sobic.003G221500, Sobic.003G224100, Sobic.003G224700, Sobic.003G225000, Sobic.003G225200, Sobic.003G225700, Sobic.003G226400,
Sobic.003G226800, Sobic.003G227600, Sobic.003G229400, Sobic.003G229600, Sobic.003G229700, Sobic.003G230600, Sobic.003G232400, Sobic.003G233100, Sobic.003G233200, Sobic.003G233300, Sobic.003G233332, Sobic.003G233400, Sobic.003G233700, Sobic.003G233800, Sobic.003G234300, Sobic.003G234500, Sobic.003G234701, Sobic.003G234800, Sobic.003G235200, Sobic.003G235700, Sobic.003G235800, Sobic.003G237500, Sobic.003G238000, Sobic.003G238500, Sobic.003G241100,
Sobic.003G241500, Sobic.003G242200, Sobic.003G242700, Sobic.003G243100, Sobic.003G243500, Sobic.003G244300, Sobic.003G244400, Sobic.003G244700, Sobic.003G246100, Sobic.003G246600, Sobic.003G246700, Sobic.003G247700, Sobic.003G248000, Sobic.003G248100, Sobic.003G248400, Sobic.003G248901, Sobic.003G249050, Sobic.003G249100, Sobic.003G249500, Sobic.003G250000, Sobic.003G250160, Sobic.003G250340, Sobic.003G251100, Sobic.003G251800, Sobic.003G252400,
Sobic.003G253200, Sobic.003G253400, Sobic.003G253650, Sobic.003G253800, Sobic.003G254000, Sobic.003G254300, Sobic.003G254900, Sobic.003G255200, Sobic.003G255332, Sobic.003G255400, Sobic.003G255700, Sobic.003G255800, Sobic.003G255850, Sobic.003G257600, Sobic.003G258800, Sobic.003G258900, Sobic.003G259600, Sobic.003G259901, Sobic.003G260200, Sobic.003G261100, Sobic.003G261400, Sobic.003G261733, Sobic.003G261900, Sobic.003G262100, Sobic.003G262900,
Sobic.003G263450, Sobic.003G263600, Sobic.003G265900, Sobic.003G266100, Sobic.003G267000, Sobic.003G269200, Sobic.003G270000, Sobic.003G270100, Sobic.003G270300, Sobic.003G271000, Sobic.003G271500, Sobic.003G271700, Sobic.003G271900, Sobic.003G272101, Sobic.003G272200, Sobic.003G272700, Sobic.003G274000, Sobic.003G274200, Sobic.003G275501, Sobic.003G275800, Sobic.003G276500, Sobic.003G278000, Sobic.003G278200, Sobic.003G279600, Sobic.003G279700,
Sobic.003G280300, Sobic.003G282400, Sobic.003G282600, Sobic.003G282901, Sobic.003G283000, Sobic.003G283600, Sobic.003G283750, Sobic.003G283900, Sobic.003G284000, Sobic.003G284300, Sobic.003G284500, Sobic.003G285000, Sobic.003G285200, Sobic.003G285300, Sobic.003G285600, Sobic.003G286000, Sobic.003G286100, Sobic.003G286800, Sobic.003G286900, Sobic.003G287450, Sobic.003G288200, Sobic.003G288800, Sobic.003G288900, Sobic.003G290800, Sobic.003G291050,
Sobic.003G291700, Sobic.003G292200, Sobic.003G292600, Sobic.003G292700, Sobic.003G293500, Sobic.003G295050, Sobic.003G299200, Sobic.003G300400, Sobic.003G301100, Sobic.003G302100, Sobic.003G302800, Sobic.003G303200, Sobic.003G303600, Sobic.003G304000, Sobic.003G304500, Sobic.003G304600, Sobic.003G305100, Sobic.003G305500, Sobic.003G305700, Sobic.003G306700, Sobic.003G307700, Sobic.003G307801, Sobic.003G308300, Sobic.003G308700, Sobic.003G310000,
Sobic.003G310900, Sobic.003G311100, Sobic.003G313200, Sobic.003G314200, Sobic.003G314566, Sobic.003G316300, Sobic.003G317100, Sobic.003G317300, Sobic.003G318300, Sobic.003G319400, Sobic.003G319700, Sobic.003G320500, Sobic.003G320800, Sobic.003G321700, Sobic.003G322300, Sobic.003G322532, Sobic.003G323000, Sobic.003G323500, Sobic.003G324500, Sobic.003G324600, Sobic.003G325800, Sobic.003G326000, Sobic.003G327300, Sobic.003G327400, Sobic.003G327600,
Sobic.003G328000, Sobic.003G328600, Sobic.003G329300, Sobic.003G329600, Sobic.003G330500, Sobic.003G331400, Sobic.003G331550, Sobic.003G332000, Sobic.003G334000, Sobic.003G334100, Sobic.003G335800, Sobic.003G337300, Sobic.003G337900, Sobic.003G338000, Sobic.003G338100, Sobic.003G338200, Sobic.003G343200, Sobic.003G343700, Sobic.003G344050, Sobic.003G344300, Sobic.003G344400, Sobic.003G344900, Sobic.003G345200, Sobic.003G348000, Sobic.003G348200,
Sobic.003G349000, Sobic.003G349900, Sobic.003G350000, Sobic.003G350600, Sobic.003G350700, Sobic.003G350900, Sobic.003G351100, Sobic.003G351150, Sobic.003G351300, Sobic.003G351401, Sobic.003G351501, Sobic.003G354050, Sobic.003G354232, Sobic.003G354300, Sobic.003G355200, Sobic.003G355500, Sobic.003G356800, Sobic.003G357232, Sobic.003G359000, Sobic.003G359200, Sobic.003G359350, Sobic.003G359600, Sobic.003G360400, Sobic.003G362400, Sobic.003G362500,
Sobic.003G363000, Sobic.003G364550, Sobic.003G364600, Sobic.003G365100, Sobic.003G365500, Sobic.003G366500, Sobic.003G367650, Sobic.003G368150, Sobic.003G368901, Sobic.003G370000, Sobic.003G370700, Sobic.003G372900, Sobic.003G372950, Sobic.003G373100, Sobic.003G373700, Sobic.003G374400, Sobic.003G374500, Sobic.003G374850, Sobic.003G375800, Sobic.003G376400, Sobic.003G376700, Sobic.003G377200, Sobic.003G378201, Sobic.003G382100, Sobic.003G382500,
Sobic.003G382900, Sobic.003G383400, Sobic.003G383700, Sobic.003G385100, Sobic.003G386600, Sobic.003G387600, Sobic.003G388000, Sobic.003G389300, Sobic.003G390000, Sobic.003G390100, Sobic.003G390700, Sobic.003G391100, Sobic.003G391200, Sobic.003G391600, Sobic.003G391800, Sobic.003G392800, Sobic.003G393500, Sobic.003G394100, Sobic.003G394900, Sobic.003G395400, Sobic.003G395450, Sobic.003G395800, Sobic.003G396000, Sobic.003G396100, Sobic.003G396200,
Sobic.003G396400, Sobic.003G396600, Sobic.003G396700, Sobic.003G399400, Sobic.003G399500, Sobic.003G400000, Sobic.003G400900, Sobic.003G401200, Sobic.003G401300, Sobic.003G402600, Sobic.003G402900, Sobic.003G404000, Sobic.003G404050, Sobic.003G404100, Sobic.003G405700, Sobic.003G405900, Sobic.003G406060, Sobic.003G406300, Sobic.003G406600, Sobic.003G406800, Sobic.003G406900, Sobic.003G408100, Sobic.003G408300, Sobic.003G408800, Sobic.003G409700,
Sobic.003G410400, Sobic.003G410600, Sobic.003G410900, Sobic.003G415900, Sobic.003G416200, Sobic.003G416300, Sobic.003G416600, Sobic.003G416700, Sobic.003G416800, Sobic.003G417100, Sobic.003G417500, Sobic.003G417900, Sobic.003G418400, Sobic.003G419900, Sobic.003G420201, Sobic.003G420300, Sobic.003G420400, Sobic.003G420600, Sobic.003G421500, Sobic.003G421700, Sobic.003G422900, Sobic.003G423100, Sobic.003G423600, Sobic.003G423900, Sobic.003G424400,
Sobic.003G424500, Sobic.003G425100, Sobic.003G425200, Sobic.003G428000, Sobic.003G428700, Sobic.003G428900, Sobic.003G429101, Sobic.003G429500, Sobic.003G429700, Sobic.003G429800, Sobic.003G430400, Sobic.003G430500, Sobic.003G430700, Sobic.003G431000, Sobic.003G431200, Sobic.003G431700, Sobic.003G432200, Sobic.003G432800, Sobic.003G434200, Sobic.003G434700, Sobic.003G434800, Sobic.003G434900, Sobic.003G436100, Sobic.003G438100, Sobic.003G438900,
Sobic.003G439000, Sobic.003G439600, Sobic.003G439700, Sobic.003G440100, Sobic.003G440400, Sobic.003G441200, Sobic.003G441400, Sobic.003G442300, Sobic.003G443100, Sobic.003G444700, Sobic.003G445100, Sobic.003G445500, Sobic.004G000800, Sobic.004G000900, Sobic.004G001000, Sobic.004G001500, Sobic.004G001700, Sobic.004G001900, Sobic.004G002000, Sobic.004G002100, Sobic.004G002200, Sobic.004G002350, Sobic.004G003000, Sobic.004G003501, Sobic.004G003700,
Sobic.004G004200, Sobic.004G004300, Sobic.004G004800, Sobic.004G006500, Sobic.004G006900, Sobic.004G007100, Sobic.004G007133, Sobic.004G007166, Sobic.004G007800, Sobic.004G009400, Sobic.004G010101, Sobic.004G010151, Sobic.004G010600, Sobic.004G010900, Sobic.004G011000, Sobic.004G011700, Sobic.004G012100, Sobic.004G012250, Sobic.004G012600, Sobic.004G012800, Sobic.004G013600, Sobic.004G013800, Sobic.004G014100, Sobic.004G014200, Sobic.004G014600,
Sobic.004G015550, Sobic.004G015800, Sobic.004G015900, Sobic.004G016000, Sobic.004G016400, Sobic.004G016500, Sobic.004G016700, Sobic.004G017200, Sobic.004G017600, Sobic.004G017900, Sobic.004G017950, Sobic.004G018200, Sobic.004G018500, Sobic.004G018700, Sobic.004G019200, Sobic.004G019600, Sobic.004G019700, Sobic.004G019900, Sobic.004G020200, Sobic.004G020300, Sobic.004G020600, Sobic.004G020700, Sobic.004G021100, Sobic.004G022600, Sobic.004G022950,
Sobic.004G023733, Sobic.004G023900, Sobic.004G024300, Sobic.004G024600, Sobic.004G025300, Sobic.004G025700, Sobic.004G025800, Sobic.004G026000, Sobic.004G026200, Sobic.004G027600, Sobic.004G028200, Sobic.004G028800, Sobic.004G028900, Sobic.004G030800, Sobic.004G031400, Sobic.004G031600, Sobic.004G031800, Sobic.004G031900, Sobic.004G032900, Sobic.004G033700, Sobic.004G033800, Sobic.004G034200, Sobic.004G035200, Sobic.004G035800, Sobic.004G036300,
Sobic.004G037200, Sobic.004G037700, Sobic.004G038700, Sobic.004G038850, Sobic.004G039000, Sobic.004G039200, Sobic.004G039600, Sobic.004G039900, Sobic.004G040100, Sobic.004G040350, Sobic.004G043600, Sobic.004G043750, Sobic.004G044100, Sobic.004G044700, Sobic.004G045566, Sobic.004G047400, Sobic.004G047500, Sobic.004G048600, Sobic.004G048900, Sobic.004G049500, Sobic.004G049800, Sobic.004G050300, Sobic.004G050800, Sobic.004G051500, Sobic.004G052000,
Sobic.004G052200, Sobic.004G052600, Sobic.004G052700, Sobic.004G052800, Sobic.004G053000, Sobic.004G053400, Sobic.004G053500, Sobic.004G054900, Sobic.004G055500, Sobic.004G055600, Sobic.004G056201, Sobic.004G056300, Sobic.004G056400, Sobic.004G056900, Sobic.004G058000, Sobic.004G058050, Sobic.004G059100, Sobic.004G059900, Sobic.004G060300, Sobic.004G060400, Sobic.004G060500, Sobic.004G060900, Sobic.004G061200, Sobic.004G061400, Sobic.004G061600,
Sobic.004G061800, Sobic.004G061900, Sobic.004G062100, Sobic.004G063100, Sobic.004G064800, Sobic.004G064900, Sobic.004G065400, Sobic.004G065500, Sobic.004G065900, Sobic.004G066100, Sobic.004G066200, Sobic.004G067050, Sobic.004G067600, Sobic.004G068100, Sobic.004G068200, Sobic.004G068300, Sobic.004G068750, Sobic.004G069100, Sobic.004G069850, Sobic.004G070300, Sobic.004G070700, Sobic.004G070900, Sobic.004G071401, Sobic.004G071650, Sobic.004G071750,
Sobic.004G072100, Sobic.004G072200, Sobic.004G073300, Sobic.004G073600, Sobic.004G073700, Sobic.004G074300, Sobic.004G074600, Sobic.004G074700, Sobic.004G075800, Sobic.004G075900, Sobic.004G076732, Sobic.004G076850, Sobic.004G077400, Sobic.004G077500, Sobic.004G077600, Sobic.004G077800, Sobic.004G078300, Sobic.004G079000, Sobic.004G079900, Sobic.004G080200, Sobic.004G080500, Sobic.004G081201, Sobic.004G081300, Sobic.004G082600, Sobic.004G082700,
Sobic.004G082800, Sobic.004G083200, Sobic.004G083250, Sobic.004G083700, Sobic.004G083900, Sobic.004G084900, Sobic.004G085300, Sobic.004G085400, Sobic.004G085600, Sobic.004G086150, Sobic.004G086400, Sobic.004G086800, Sobic.004G087050, Sobic.004G087600, Sobic.004G087900, Sobic.004G088450, Sobic.004G088551, Sobic.004G088900, Sobic.004G089100, Sobic.004G089901, Sobic.004G090200, Sobic.004G090400, Sobic.004G091200, Sobic.004G091900, Sobic.004G092350,
Sobic.004G092500, Sobic.004G093200, Sobic.004G093300, Sobic.004G093500, Sobic.004G097100, Sobic.004G097400, Sobic.004G097500, Sobic.004G098000, Sobic.004G098650, Sobic.004G099050, Sobic.004G099650, Sobic.004G099800, Sobic.004G100300, Sobic.004G101300, Sobic.004G101500, Sobic.004G102000, Sobic.004G102500, Sobic.004G102800, Sobic.004G103600, Sobic.004G104400, Sobic.004G104500, Sobic.004G104800, Sobic.004G105300, Sobic.004G106400, Sobic.004G106900,
Sobic.004G107800, Sobic.004G108001, Sobic.004G108400, Sobic.004G110600, Sobic.004G111300, Sobic.004G111650, Sobic.004G111700, Sobic.004G112000, Sobic.004G112500, Sobic.004G112900, Sobic.004G113400, Sobic.004G114300, Sobic.004G114500, Sobic.004G116000, Sobic.004G116800, Sobic.004G117200, Sobic.004G117532, Sobic.004G119400, Sobic.004G119700, Sobic.004G120200, Sobic.004G120266, Sobic.004G122100, Sobic.004G122300, Sobic.004G123000, Sobic.004G123100,
Sobic.004G123400, Sobic.004G124200, Sobic.004G127132, Sobic.004G127350, Sobic.004G127400, Sobic.004G127733, Sobic.004G127766, Sobic.004G129500, Sobic.004G131501, Sobic.004G131700, Sobic.004G131800, Sobic.004G131900, Sobic.004G132700, Sobic.004G132900, Sobic.004G133000, Sobic.004G133201, Sobic.004G134700, Sobic.004G135400, Sobic.004G135500, Sobic.004G136200, Sobic.004G136300, Sobic.004G137200, Sobic.004G137900, Sobic.004G138300, Sobic.004G138400,
Sobic.004G138500, Sobic.004G139000, Sobic.004G139201, Sobic.004G139900, Sobic.004G140850, Sobic.004G140900, Sobic.004G143100, Sobic.004G143550, Sobic.004G143625, Sobic.004G144100, Sobic.004G145200, Sobic.004G145500, Sobic.004G145600, Sobic.004G146000, Sobic.004G146300, Sobic.004G146500, Sobic.004G146800, Sobic.004G147200, Sobic.004G148600, Sobic.004G149150, Sobic.004G149600, Sobic.004G149800, Sobic.004G150901, Sobic.004G151000, Sobic.004G152100,
Sobic.004G152300, Sobic.004G152501, Sobic.004G153800, Sobic.004G154400, Sobic.004G154900, Sobic.004G155300, Sobic.004G155900, Sobic.004G157100, Sobic.004G157400, Sobic.004G157700, Sobic.004G158400, Sobic.004G158500, Sobic.004G159000, Sobic.004G159400, Sobic.004G160200, Sobic.004G161400, Sobic.004G162300, Sobic.004G162900, Sobic.004G163350, Sobic.004G163700, Sobic.004G164500, Sobic.004G164650, Sobic.004G164700, Sobic.004G165200, Sobic.004G165400,
Sobic.004G165500, Sobic.004G165700, Sobic.004G166800, Sobic.004G167900, Sobic.004G168800, Sobic.004G168900, Sobic.004G170100, Sobic.004G170400, Sobic.004G170700, Sobic.004G170900, Sobic.004G171300, Sobic.004G171700, Sobic.004G172500, Sobic.004G173100, Sobic.004G173300, Sobic.004G173400, Sobic.004G173500, Sobic.004G174200, Sobic.004G174500, Sobic.004G174700, Sobic.004G176200, Sobic.004G176400, Sobic.004G176500, Sobic.004G176700, Sobic.004G176800,
Sobic.004G176900, Sobic.004G176950, Sobic.004G177100, Sobic.004G177600, Sobic.004G177700, Sobic.004G178000, Sobic.004G178500, Sobic.004G178901, Sobic.004G179400, Sobic.004G181100, Sobic.004G181700, Sobic.004G181800, Sobic.004G182000, Sobic.004G182201, Sobic.004G182300, Sobic.004G182500, Sobic.004G182800, Sobic.004G182900, Sobic.004G183900, Sobic.004G184000, Sobic.004G184500, Sobic.004G185000, Sobic.004G185500, Sobic.004G185600, Sobic.004G186300,
Sobic.004G186800, Sobic.004G186900, Sobic.004G187000, Sobic.004G187900, Sobic.004G188800, Sobic.004G189200, Sobic.004G189900, Sobic.004G190100, Sobic.004G191100, Sobic.004G191500, Sobic.004G192600, Sobic.004G193500, Sobic.004G193800, Sobic.004G194200, Sobic.004G194400, Sobic.004G196800, Sobic.004G197200, Sobic.004G198000, Sobic.004G198200, Sobic.004G198600, Sobic.004G198701, Sobic.004G199700, Sobic.004G200200, Sobic.004G200600, Sobic.004G201300
